One subsystem of AGORA2 Phascolarctobacterium faecium DSM 14760, a genome-scale metabolic model of Phascolarctobacterium faecium DSM 14760, version 2.01: 6 reactions and 9 genes.
Reactions are grouped by the subsystem they have in other AGORA2 strains.

- L-alanine ⇌ D-alanine in the cytoplasm. Alanine Racemase (EC 5.1.1.1), encoded by C8D73_RS04905. Rhea 20252; KEGG R00401; MetaNetX MNXR95693.
- 2 D-alanine + ATP → ADP + D-Alanyl-D-alanine + H+ + phosphate in the cytoplasm. D-alanine--D-alanine ligase (EC 6.3.2.4), no gene assigned. MetaNetX MNXR614.
- L-asparagine + H2O → L-aspartate + Ammonium in the cytoplasm. L-Asparagine Amidohydrolase / Cyanoamino Acid Metabolism / Nitrogen Metabolism Ec:3.5.1.1 Ec:3.5.1.38, encoded by C8D73_RS05685 or C8D73_RS08970. MetaNetX MNXR81754.
- L-aspartate + ATP + L-citrulline → AMP + N(omega)-(L-Arginino)succinate + H+ + Diphosphate in the cytoplasm. Argininosuccinate Synthase (EC 6.3.4.5), encoded by C8D73_RS07755. Rhea 10935; KEGG R01954; MetaNetX MNXR95949.
- N(omega)-(L-Arginino)succinate ⇌ L-arginine + Fumarate in the cytoplasm. Argininosuccinate Lyase (EC 4.3.2.1), encoded by C8D73_RS07760. Rhea 24023; KEGG R01086; MetaNetX MNXR95948.
- 2-Oxoglutarate + L-aspartate ⇌ L-glutamate + Oxaloacetate in the cytoplasm. Aspartate Transaminase (EC 2.6.1.1), encoded by C8D73_RS01210 or C8D73_RS02350 or C8D73_RS06580 or C8D73_RS01015. Rhea 21827; KEGG R00355; MetaNetX MNXR96079.

Genes: C8D73_RS04905, C8D73_RS07760, C8D73_RS07755, C8D73_RS01210, C8D73_RS02350, C8D73_RS06580, C8D73_RS01015, C8D73_RS05685, C8D73_RS08970

Subsystem: Alanine and aspartate metabolism